MapMan bin: Protein biosynthesis > ribosome biogenesis > small ribosomal subunit (SSU) > SSU processome > pre-40S ribosomal subunit nuclear assembly > MPP10 module > assembly factor (Mpp10)
Species: Lolium perenne
Database: MapMan bin assignment (PLAZA 5.0)
Identifier: 17.1.3.2.1.1.3
Parent bin: Protein biosynthesis > ribosome biogenesis > small ribosomal subunit (SSU) > SSU processome > pre-40S ribosomal subunit nuclear assembly > MPP10 module

Genes assigned to this bin (1):
- V3.Lp_chr5_0G8188
